# External stimuli response > light > red/far red light > substrate adaptor of regulatory SCF ubiquitin ligase (AFR)

Organism: Zea mays
Source: MapMan bin assignment (MapMan store resource 537)

Genes assigned to this bin (3):
- LOC100382223 (uncharacterized LOC100382223)
- LOC100274552 (F-box protein AFR)
- LOC107275234 (F-box/kelch-repeat protein)

Identifier: 26.1.1.6
Parent bin: External stimuli response > light > red/far red light
